Phosphatidylethanolamine biosynthesis in Gordonia otitidis NBRC 100426

Class: Phospholipid metabolism. Proteins placed by automatic annotation (unreviewed entries).

Sub-pathway: phosphatidylethanolamine from CDP-diacylglycerol
Step 2 of 2: phosphatidylserine decarboxylase (EC 4.1.1.65). Genes: psd (GOOTI_190_00170, H5TR67)
  a 1,2-diacyl-sn-glycero-3-phospho-L-serine + H(+) = a 1,2-diacyl-sn-glycero-3-phosphoethanolamine + CO2 [RHEA:20828]
